MapMan bin: Chromatin organisation > DNA methylation > cytosine methylation reader activities > methylation reader (MBD10-11)
Species: Lactuca sativa
Database: MapMan bin assignment (PLAZA 5.0)
Identifier: 12.5.4.3
Parent bin: Chromatin organisation > DNA methylation > cytosine methylation reader activities

Genes assigned to this bin (3):
- Lsat_1_v5_gn_5_95060
- Lsat_1_v5_gn_7_43581
- Lsat_1_v5_gn_8_59200
